Organism: Utricularia gibba
Source: MapMan bin assignment (PLAZA 5.0)

Ubc13-Uev1 conjugating E2 complex (5):
unitig_22.g5136, unitig_27.g25158, unitig_578.g15818, unitig_746.g26626, unitig_899.g15359

Ligating E3 (5):
unitig_0.g2574 unitig_22.g5448 unitig_699.g19724 unitig_748.g6975 unitig_88.g27693

MapMan bin: Protein homeostasis > ubiquitin-proteasome system > ubiquitin-fold protein conjugation > ubiquitin conjugation (ubiquitylation) > polyubiquitination
Identifier: 19.2.2.1.5
Parent bin: Protein homeostasis > ubiquitin-proteasome system > ubiquitin-fold protein conjugation > ubiquitin conjugation (ubiquitylation)
Child terms with annotated genes: Protein homeostasis > ubiquitin-proteasome system > ubiquitin-fold protein conjugation > ubiquitin conjugation (ubiquitylation) > polyubiquitination > Ubc13-Uev1 conjugating E2 complex (5); Protein homeostasis > ubiquitin-proteasome system > ubiquitin-fold protein conjugation > ubiquitin conjugation (ubiquitylation) > polyubiquitination > ligating E3 protein (RGLG) (5)
